Organism: Frankia torreyi. Proteins placed by automatic annotation (unreviewed entries).

Sub-pathway: 2-amino-4-hydroxy-6-hydroxymethyl-7,8-dihydropteridine diphosphate from 7,8-dihydroneopterin triphosphate
Step 3 of 4: dihydroneopterin aldolase (EC 4.1.2.25). Genes: FF36_03505 (A0A0D8BFQ5)
  7,8-dihydroneopterin = 6-hydroxymethyl-7,8-dihydropterin + glycolaldehyde [RHEA:10540]
Step 4 of 4: 2-amino-4-hydroxy-6-hydroxymethyldihydropteridine diphosphokinase (EC 2.7.6.3). Genes: FF36_03506 (A0A0D8BDB7)
  6-hydroxymethyl-7,8-dihydropterin + ATP = (7,8-dihydropterin-6-yl)methyl diphosphate + AMP + H(+) [RHEA:11412]

Not placed at a step:
Other members. Genes: FF36_00696 (A0A0D8BM57)

Pathway: tetrahydrofolate biosynthesis (cofactor biosynthesis) in Frankia torreyi.
